Organism: Eragrostis curvula
Source: MapMan bin assignment (PLAZA 5.0)

Genes assigned to this bin (1):
- EJB05_26226

MapMan bin: RNA biosynthesis > transcriptional regulation > Homeobox  transcription factor superfamily > transcription factor (NDX)
Identifier: 15.5.3.11
Parent bin: RNA biosynthesis > transcriptional regulation > Homeobox  transcription factor superfamily
